Vitamins and Cofactor Biosynthesis in Paenibacillus pinihumi DSM 23905 JCM 16419
Subsystem of EMBL GEMs Paenibacillus pinihumi DSM 23905 JCM 16419, a genome-scale metabolic model of Paenibacillus pinihumi DSM 23905 JCM 16419. It holds 6 reactions and 6 genes.
The model file names no subsystems; reactions are grouped by the subsystem or pathway that their identifiers have in BiGG, VMH, KEGG or MetaCyc, so a group may be only a fragment of its pathway.

reaction | equation | compartment | EC | gene rule | PMID
Futalosine synthase | Chorismate + H+ + IMP + Phosphoenolpyruvate => CO2 + 2 Phosphate + Pyruvate + Futalosine | cytosol | - | WP_036709819.1 | -
Futalosine hydrolase | H2O + Futalosine => Hypoxanthine + De-hypoxanthine futalosine | cytosol | 3.2.2.26 | - | -
Dehypoxanthinylfutalosine cyclase | 2 S-Adenosyl-L-methionine + 2 Flavodoxin reduced + De-hypoxanthine futalosine => 2 5'-Deoxyadenosine + 2 Flavodoxin semi oxidized + 2 L-Methionine + Cyclic de-hypoxanthine futalosine | cytosol | - | WP_028559838.1 or WP_028562019.1 | -
1,4-dihydroxy-6-naphthoate synthase | Cyclic de-hypoxanthine futalosine => 1,4-Dihydroxy-2-naphthoate + D-Glyceraldehyde | cytosol | - | WP_028562868.1 | -
Phosphopantothenate-cysteine ligase | D-4'-Phosphopantothenate + CTP + L-Cysteine => N-((R)-4-Phosphopantothenoyl)-L-cysteine + CDP + H+ + Phosphate | cytosol | 6.3.2.5 | WP_028561504.1 | -
Protoporphyrinogen oxidase (anaerobic, FAD) | 3 FAD + Protoporphyrinogen IX => 3 FADH2 + Protoporphyrin | cytosol | - | WP_028562072.1 | -

Genes: WP_028562868.1, WP_028559838.1, WP_028562019.1, WP_036709819.1, WP_028561504.1, WP_028562072.1